Organism: Chlamydomonas reinhardtii
Source: MapMan bin assignment (PLAZA 5.0)

Genes assigned to this bin (1):
- CHLRE_12g508550v5 (uncharacterized protein)

MapMan bin: Coenzyme metabolism > coenzyme A biosynthesis > pantothenate biosynthesis > ketopantoate hydroxymethyltransferase
Identifier: 7.4.1.1
Parent bin: Coenzyme metabolism > coenzyme A biosynthesis > pantothenate biosynthesis
